L-proline biosynthesis in Syntrophotalea carbinolica DSM 2380

Class: Amino-acid biosynthesis. Proteins placed by automatic annotation (unreviewed entries).

Sub-pathway: L-proline from L-glutamate 5-semialdehyde
Step 1 of 1: pyrroline-5-carboxylate reductase (EC 1.5.1.2). Genes: proC (Pcar_0397, Q3A7I7)
  L-proline + NADP(+) = (S)-1-pyrroline-5-carboxylate + NADPH + 2 H(+) [RHEA:14109]
  L-proline + NAD(+) = (S)-1-pyrroline-5-carboxylate + NADH + 2 H(+) [RHEA:14105]
